Carbohydrate-active enzymes of one genome, by CAZy family (locus or protein name [GenBank protein]).
Glycoside Hydrolases (GH) in 16 proteins; GlycosylTransferases (GT) in 21 proteins; Carbohydrate Esterases (CE) in 1 proteins; Carbohydrate-Binding Modules (CBM) in 5 proteins

GH3
  H3L95_07715 (NagZ) [QMT37037.1]
GH13
  H3L95_06010 [QMT39136.1]
GH23
  H3L95_06120 [QMT39158.1]
  H3L95_07830 [QMT37060.1]
  H3L95_01385 [QMT38326.1]
  H3L95_02905 [QMT38593.1]
GH23+CBM50+CBM50+CBM50
  H3L95_06555 [QMT39231.1]
GH65
  H3L95_02045 [QMT38445.1]
GH77+GH13
  H3L95_04825 (GlgB) [QMT38925.1]
GH87
  H3L95_07570 [QMT37009.1]
GH102
  H3L95_09510 [QMT37364.1]
GH103
  H3L95_00780 (MltB) [QMT38222.1]
GHnc
  H3L95_10925 [QMT37616.1]
  H3L95_02765 (MltG) [QMT38573.1]
GT2
  H3L95_01080 [QMT38275.1]
  H3L95_07760 [QMT37046.1]
GT2+GT2
  H3L95_01220 [QMT38297.1]
GT2+GT4+GT4
  H3L95_08370 [QMT37155.1]
GT4
  H3L95_09005 [QMT37268.1]
  H3L95_09020 [QMT37271.1]
  H3L95_09015 [QMT37270.1]
  H3L95_00125 [QMT38107.1]
GT9
  H3L95_10765 (WaaC) [QMT37586.1]
  H3L95_01520 (WaaF) [QMT38350.1]
  H3L95_07035 (RfaQ) [QMT36916.1]
GT19
  H3L95_09850 (LpxB) [QMT37428.1]
GT28
  H3L95_12450 (MurG) [QMT37877.1]
GT30
  H3L95_11215 (WaaA) [QMT37665.1]
GT35
  H3L95_04800 (fragment) [QMT38921.1]
GT51
  H3L95_08940 [QMT37257.1]
  H3L95_08310 (MtgA) [QMT37144.1]
GT104
  H3L95_05400 (EarP) [QMT39025.1]
GT119
  H3L95_12445 [QMT37876.1]
  H3L95_04425 (RodA) [QMT38852.1]
CE11
  H3L95_10735 [QMT37580.1]
CBM48+GH13
  H3L95_04805 (GlgX) [QMT38922.1]
CBM50
  H3L95_00735 [QMT38216.1]
  H3L95_11965 [QMT37793.1]
  H3L95_13290 [QMT38023.1]

This is Neisseria sicca DSM 17713.